MapMan bin: Photosynthesis > photophosphorylation > photosystem II > photosynthetic acclimation > non-photochemical quenching (NPQ) > qE/qZ-type quenching > regulatory protein (DLDG1)
Species: Acer truncatum
Database: MapMan bin assignment (PLAZA 5.0)
Identifier: 1.1.1.5.3.1.5
Parent bin: Photosynthesis > photophosphorylation > photosystem II > photosynthetic acclimation > non-photochemical quenching (NPQ) > qE/qZ-type quenching

Genes assigned to this bin (1):
- Atru.chr7.1036
